Pseudomonas sp. DTU_2021_1001937_2_SI_NGA_ILE_001

Carbohydrate-active enzymes of this genome, by CAZy family (locus or protein name [GenBank protein]).
Taxonomy ID: 3077589
Lineage: cellular organisms; Bacteria; Pseudomonadati; Pseudomonadota; Gammaproteobacteria; Pseudomonadales; Pseudomonadaceae; Pseudomonas; unclassified Pseudomonas
Glycoside Hydrolases (GH) in 32 proteins; GlycosylTransferases (GT) in 47 proteins; Polysaccharide Lyases (PL) in 3 proteins; Carbohydrate Esterases (CE) in 1 proteins; Auxiliary Activitys (AA) in 1 proteins; Carbohydrate-Binding Modules (CBM) in 8 proteins

GH1 (1): RRX38_10360 [WNW11540.1]
GH3 (3): RRX38_10730 (BglX) [WNW11610.1]; RRX38_19950 [WNW13337.1]; RRX38_00195 (NagZ) [WNW14191.1]
GH13 (4): RRX38_02450 (TreS) [WNW10057.1]; RRX38_04425 [WNW10426.1]; RRX38_03070 (TreS) [WNW10171.1]; RRX38_02445 [WNW10056.1]
GH15 (1): RRX38_04380 [WNW10418.1]
GH17+GT2 (1): RRX38_09395 (fragment) [WNW11356.1]
GH23 (3): RRX38_00130 [WNW09621.1]; RRX38_10425 (MltF) [WNW11553.1]; RRX38_06055 [WNW10735.1]
GH23+CBM50+CBM50+CBM50 (1): RRX38_07575 [WNW11020.1]
GH28 (1): RRX38_22765 [WNW14364.1]
GH33 (1): RRX38_03500 [WNW10253.1]
GH39 (2): RRX38_00070 [WNW09610.1]; RRX38_15945 [WNW12571.1]
GH73 (1): RRX38_08290 (FlgJ) [WNW11153.1]
GH77 (1): RRX38_04420 (MalQ) [WNW10425.1]
GH102 (1): RRX38_24810 [WNW14399.1]
GH103 (2): RRX38_19720 (MltB) [WNW13291.1]; RRX38_19750 [WNW13297.1]
GH104 (2): RRX38_02900 [WNW10138.1]; RRX38_06665 [WNW10848.1]
GH186 (2): RRX38_15935 [WNW12569.1]; RRX38_18035 [WNW12971.1]
GHnc (2): RRX38_24115 (MltG) [WNW14110.1]; RRX38_19725 [WNW13292.1]
GT1 (1): RRX38_06015 [WNW10727.1]
GT2 (9): RRX38_18040 (MdoH) [WNW12972.1]; RRX38_05595 [WNW10650.1]; RRX38_21080 (Alg8) [WNW13548.1]; RRX38_21525 [WNW13629.1]; RRX38_00305 [WNW09654.1]; RRX38_08270 [WNW11149.1]; RRX38_24675 [WNW14375.1]; RRX38_18310 [WNW13024.1]; RRX38_00280 [WNW09649.1]
GT2+GT2 (1): RRX38_08275 [WNW11150.1]
GT2+GT2+GTnc (1): RRX38_08390 [WNW11172.1]
GT4 (15): RRX38_24550 [WNW14416.1]; RRX38_10370 [WNW11542.1]; RRX38_10845 [WNW14268.1]; RRX38_00060 [WNW09608.1]; RRX38_00275 [WNW09648.1]; RRX38_18550 [WNW13071.1]; RRX38_20795 [WNW13492.1]; RRX38_00065 [WNW09609.1]; RRX38_00265 [WNW09646.1]; RRX38_00270 [WNW09647.1]; RRX38_18585 [WNW13078.1]; RRX38_24870 [WNW14411.1]; RRX38_24830 [WNW14403.1]; RRX38_00075 [WNW09611.1]; RRX38_24695 [WNW14379.1]
GT4+GT4+GT4 (1): RRX38_24575 [WNW14421.1]
GT5 (1): RRX38_04410 (GlgA) [WNW10423.1]
GT9 (2): RRX38_18540 (WaaF) [WNW13069.1]; RRX38_18545 (WaaC) [WNW13070.1]
GT19 (1): RRX38_09285 (LpxB) [WNW11334.1]
GT28 (1): RRX38_11175 (MurG) [WNW11689.1]
GT30 (1): RRX38_18660 (WaaA) [WNW13092.1]
GT35 (1): RRX38_18020 [WNW12968.1]
GT41 (1): RRX38_24535 [WNW14413.1]
GT51 (4): RRX38_20170 (MrcB) [WNW13377.1]; RRX38_18180 [WNW13000.1]; RRX38_14680 (MtgA) [WNW12338.1]; RRX38_13055 (PbpC) [WNW12034.1]
GT104 (1): RRX38_22600 (EarP) [WNW13826.1]
GT119 (1): RRX38_11180 (FtsW) [WNW14275.1]
GTnc (3): RRX38_04695 [WNW10478.1]; RRX38_24745 [WNW14387.1]; RRX38_04455 [WNW10432.1]
PL5 (1): RRX38_21050 [WNW13542.1]
PL7 (2): RRX38_07965 [WNW11090.1]; RRX38_18415 [WNW13045.1]
CE11 (1): RRX38_11145 (LpxC) [WNW11684.1]
AA10 (1): RRX38_22810 [WNW13864.1]
CBM48+GH13 (3): RRX38_02455 (GlgB) [WNW10058.1]; RRX38_04415 (TreZ) [WNW10424.1]; RRX38_04435 (GlgX) [WNW10428.1]
CBM50 (4): RRX38_18800 [WNW14330.1]; RRX38_16195 [WNW12620.1]; RRX38_09200 [WNW11320.1]; RRX38_15260 (LysM) [WNW12444.1]